DTMP biosynthesis via salvage pathway in Cognatishimia activa

Class: Pyrimidine metabolism. Proteins placed by automatic annotation (unreviewed entries).

Sub-pathway: dTMP from thymine
Step 1 of 2: thymidine phosphorylase (EC 2.4.2.4); pyrimidine-nucleoside phosphorylase (EC 2.4.2.2). Genes: deoA (TA5114_01527, A0A0P1IQB5)
  thymidine + phosphate = 2-deoxy-alpha-D-ribose 1-phosphate + thymine [RHEA:16037]
